AMP biosynthesis via de novo pathway in Breznakibacter xylanolyticus

Class: Purine metabolism. Proteins placed by automatic annotation (unreviewed entries).

Sub-pathway: AMP from IMP
Step 1 of 2: adenylosuccinate synthase (EC 6.3.4.4). Genes: purA (LX69_02703, A0A2W7N546)
  IMP + L-aspartate + GTP = N(6)-(1,2-dicarboxyethyl)-AMP + GDP + phosphate + 2 H(+) [RHEA:15753]
Step 2 of 2: adenylosuccinate lyase (EC 4.3.2.2). Genes: LX69_02251 (A0A2W7N621)
  N(6)-(1,2-dicarboxyethyl)-AMP = fumarate + AMP [RHEA:16853]
  (2S)-2-[5-amino-1-(5-phospho-beta-D-ribosyl)imidazole-4-carboxamido]succinate = 5-amino-1-(5-phospho-beta-D-ribosyl)imidazole-4-carboxamide + fumarate [RHEA:23920]
